Traf1
Organism: Mus musculus (translated from human by orthology)
Evidence: text mining, prediction, high-throughput screens or automatic expansion of pathway diagrams; not curated as such by hand
Identifier: P39428
Protein name: TNF receptor-associated factor 1

Text-mined or predicted regulation:
- Dmbx1 (Diencephalon/mesencephalon homeobox protein 1) induces transcription of Traf1 [ExTRI; PMID 22880094]
- Ssrp1 (FACT complex subunit SSRP1) induces transcription of Traf1 [ExTRI; PMID 10383449]
- Transcription factors without a cited paper, each regulates transcription of Traf1: Batf, Bclaf1, Mef2a [ENCODE-proximal]; Bcl11a [ENCODE-proximal, ReMap, DoRothEA confidence D]; Bhlhe22, Ebf1, Maf, Nfatc1, Nfic, Nr5a2, Pax5, Relb, Runx3, Smad5, Stat5a, Tbx21, Znf207 [ReMap, DoRothEA confidence D]; Cebpa, Ctcf, Egr1, Esr1, Ets1, Fos, Gata2, Mitf, Tal1, Tfap2c, Znf263 [PAZAR, DoRothEA confidence D]; Stat1 [PAZAR, ReMap, DoRothEA confidence B]